EMBL GEMs Deinococcus soli Cha et al 2016 N5: Fatty acid activation
Organism: Deinococcus soli Cha et al 2016 N5
3 reactions and 2 genes.
The model file names no subsystems; reactions are grouped by the subsystem or pathway that their identifiers have in BiGG, VMH, KEGG or MetaCyc, so a group may be only a fragment of its pathway.

1. Fatty acid  CoA ligase  hexadecanoate, EC 6.2.1.3
   ATP + Coenzyme A + Hexadecanoate (n-C16:0) → AMP + Palmitoyl-CoA (n-C16:0CoA) + Diphosphate  (cytosol)
   Genes: WP_046844418.1 or WP_081424467.1

2. Fatty acid  CoA ligase  hexadecenoate
   ATP + Coenzyme A + Hexadecenoate (n-C16:1) → AMP + Hexadecenoyl-CoA (n-C16:1CoA) + Diphosphate  (cytosol)
   Genes: WP_046844418.1 or WP_081424467.1

3. Fatty acid  CoA ligase  octadecenoate
   ATP + Coenzyme A + Octadecenoate (n-C18:1) → AMP + Octadecenoyl-CoA (n-C18:1CoA) + Diphosphate  (cytosol)
   Genes: WP_046844418.1 or WP_081424467.1